EMBL GEMs Bacillus acidicola FJAT 2406: Transport, Inner Membrane
Organism: Bacillus acidicola FJAT 2406
121 reactions and 62 genes.
The model file names no subsystems; reactions are grouped by the subsystem or pathway that their identifiers have in BiGG, VMH, KEGG or MetaCyc, so a group may be only a fragment of its pathway.

- 2-dodecanoyl-sn-glycerol 3-phosphate [periplasm] => 2-dodecanoyl-sn-glycerol 3-phosphate [cytosol]. 2-Acyl-sn-glycero-3-phosphatidate (n-C12:0) transporter via facilitated diffusion (periplasm), no gene assigned.
- 2-hexadecanoyl-sn-glycerol 3-phosphate [periplasm] => 2-hexadecanoyl-sn-glycerol 3-phosphate [cytosol]. 2-Acyl-sn-glycero-3-phosphatidate (n-C16:0) transporter via facilitated diffusion (periplasm), no gene assigned.
- 2-hexadec-9-enoyl-sn-glycerol 3-phosphate [periplasm] => 2-hexadec-9-enoyl-sn-glycerol 3-phosphate [cytosol]. 2-Acyl-sn-glycero-3-phosphatidate (n-C16:1) transporter via facilitated diffusion (periplasm), no gene assigned.
- 2-octadecanoyl-sn-glycerol 3-phosphate [periplasm] => 2-octadecanoyl-sn-glycerol 3-phosphate [cytosol]. 2-Acyl-sn-glycero-3-phosphatidate (n-C18:0) transporter via facilitated diffusion (periplasm), no gene assigned.
- 2-octadec-11-enoyl-sn-glycerol 3-phosphate [periplasm] => 2-octadec-11-enoyl-sn-glycerol 3-phosphate [cytosol]. 2-Acyl-sn-glycero-3-phosphatidate (n-C18:1) transporter via facilitated diffusion (periplasm), no gene assigned.
- 2-Acyl-sn-glycero-3-phosphoethanolamine (n-C12:0) [periplasm] => 2-Acyl-sn-glycero-3-phosphoethanolamine (n-C12:0) [cytosol]. 2-Acyl-sn-glycero-3-phosphoethanolamine (n-C12:0) transporter via facilitated diffusion (periplasm), no gene assigned.
- 2-Acyl-sn-glycero-3-phosphoethanolamine (n-C14:0) [periplasm] => 2-Acyl-sn-glycero-3-phosphoethanolamine (n-C14:0) [cytosol]. 2-Acyl-sn-glycero-3-phosphoethanolamine (n-C14:0) transporter via facilitated diffusion (periplasm), no gene assigned.
- 2-Acyl-sn-glycero-3-phosphoethanolamine (n-C14:1) [periplasm] => 2-Acyl-sn-glycero-3-phosphoethanolamine (n-C14:1) [cytosol]. 2-Acyl-sn-glycero-3-phosphoethanolamine (n-C14:1) transporter via facilitated diffusion (periplasm), no gene assigned.
- 2-Acyl-sn-glycero-3-phosphoethanolamine (n-C16:0) [periplasm] => 2-Acyl-sn-glycero-3-phosphoethanolamine (n-C16:0) [cytosol]. 2-Acyl-sn-glycero-3-phosphoethanolamine (n-C16:0) transporter via facilitated diffusion (periplasm), no gene assigned.
- 2-Acyl-sn-glycero-3-phosphoethanolamine (n-C16:1) [periplasm] => 2-Acyl-sn-glycero-3-phosphoethanolamine (n-C16:1) [cytosol]. 2-Acyl-sn-glycero-3-phosphoethanolamine (n-C16:1) transporter via facilitated diffusion (periplasm), no gene assigned.
- 2-Acyl-sn-glycero-3-phosphoethanolamine (n-C18:0) [periplasm] => 2-Acyl-sn-glycero-3-phosphoethanolamine (n-C18:0) [cytosol]. 2-Acyl-sn-glycero-3-phosphoethanolamine (n-C18:0) transporter via facilitated diffusion (periplasm), no gene assigned.
- 2-Acyl-sn-glycero-3-phosphoethanolamine (n-C18:1) [periplasm] => 2-Acyl-sn-glycero-3-phosphoethanolamine (n-C18:1) [cytosol]. 2-Acyl-sn-glycero-3-phosphoethanolamine (n-C18:1) transporter via facilitated diffusion (periplasm), no gene assigned.
- 2-Acyl-sn-glycero-3-phosphoglycerol (n-C12:0) [periplasm] => 2-Acyl-sn-glycero-3-phosphoglycerol (n-C12:0) [cytosol]. 2-Acyl-sn-glycero-3-phosphoglycerol (n-C12:0) transporter via facilitated diffusion (periplasm), no gene assigned.
- 2-Acyl-sn-glycero-3-phosphoglycerol (n-C14:0) [periplasm] => 2-Acyl-sn-glycero-3-phosphoglycerol (n-C14:0) [cytosol]. 2-Acyl-sn-glycero-3-phosphoglycerol (n-C14:0) transporter via facilitated diffusion (periplasm), no gene assigned.
- 2-Acyl-sn-glycero-3-phosphoglycerol (n-C14:1) [periplasm] => 2-Acyl-sn-glycero-3-phosphoglycerol (n-C14:1) [cytosol]. 2-Acyl-sn-glycero-3-phosphoglycerol (n-C14:1) transporter via facilitated diffusion (periplasm), no gene assigned.
- 2-Acyl-sn-glycero-3-phosphoglycerol (n-C16:0) [periplasm] => 2-Acyl-sn-glycero-3-phosphoglycerol (n-C16:0) [cytosol]. 2-Acyl-sn-glycero-3-phosphoglycerol (n-C16:0) transporter via facilitated diffusion (periplasm), no gene assigned.
- 2-Acyl-sn-glycero-3-phosphoglycerol (n-C16:1) [periplasm] => 2-Acyl-sn-glycero-3-phosphoglycerol (n-C16:1) [cytosol]. 2-Acyl-sn-glycero-3-phosphoglycerol (n-C16:1) transporter via facilitated diffusion (periplasm), no gene assigned.
- 2-Acyl-sn-glycero-3-phosphoglycerol (n-C18:0) [periplasm] => 2-Acyl-sn-glycero-3-phosphoglycerol (n-C18:0) [cytosol]. 2-Acyl-sn-glycero-3-phosphoglycerol (n-C18:0) transporter via facilitated diffusion (periplasm), no gene assigned.
- 2-Acyl-sn-glycero-3-phosphoglycerol (n-C18:1) [periplasm] => 2-Acyl-sn-glycero-3-phosphoglycerol (n-C18:1) [cytosol]. 2-Acyl-sn-glycero-3-phosphoglycerol (n-C18:1) transporter via facilitated diffusion (periplasm), no gene assigned.
- H+ [periplasm] + 2-Dehydro-D-gluconate [periplasm] => H+ [cytosol] + 2-Dehydro-D-gluconate [cytosol]. 2DHGLCNkt tpp, encoded by WP_066266610.1.
- H+ [periplasm] + 3,4-Dihydroxybenzoate [periplasm] <=> H+ [cytosol] + 3,4-Dihydroxybenzoate [cytosol]. 3,4DHBZ1t LPAREN pp RPAREN, encoded by WP_066270628.1.
- H+ [periplasm] + 4-Hydroxybenzaldehyde [periplasm] => H+ [cytosol] + 4-Hydroxybenzaldehyde [cytosol]. 4-hydroxybenzoaldehyde transport in via proton symport  (periplasm), no gene assigned.
- H+ [periplasm] + 4-Hydroxyphenylacetate [periplasm] => H+ [cytosol] + 4-Hydroxyphenylacetate [cytosol]. 4 hydroxyphenylacetate transport in via proton symport periplasm, encoded by WP_066264581.1.
- Acetate [periplasm] + H+ [periplasm] <=> Acetate [cytosol] + H+ [cytosol]. Acetate reversible transport via proton symport (periplasm), encoded by WP_066266365.1.
- Adenosine [periplasm] + H+ [periplasm] <=> Adenosine [cytosol] + H+ [cytosol]. Adenosine transport in via proton symport (periplasm), no gene assigned.
- ATP [cytosol] + H2O [cytosol] + D-Alanyl-D-alanine [periplasm] => ADP [cytosol] + D-Alanyl-D-alanine [cytosol] + H+ [cytosol] + Phosphate [cytosol]. D-alanyl-D-alanine (DalaDala) transport via ABC system (periplasm), encoded by (WP_066267684.1 and WP_066267687.1 and WP_066267688.1 and WP_066267689.1 and WP_083953318.1) or (WP_066267684.1 and WP_066267687.1 and WP_066267688.1 and WP_066270591.1 and WP_083953318.1) or (WP_066267684.1 and WP_066267687.1 and WP_066268670.1 and WP_066270591.1 and WP_083953318.1).
- L-Alanine [periplasm] + H+ [periplasm] => L-Alanine [cytosol] + H+ [cytosol]. L-alanine transport in via proton symport (periplasm), encoded by WP_066267077.1 or WP_066270939.1.
- L-Aspartate [periplasm] + 2 H+ [periplasm] => L-Aspartate [cytosol] + 2 H+ [cytosol]. Aspartate transport via proton symport (2 H) (periplasm), encoded by WP_066266365.1.
- L-Aspartate [periplasm] + H+ [periplasm] => L-Aspartate [cytosol] + H+ [cytosol]. L-aspartate transport in via proton symport (periplasm), encoded by WP_066265017.1.
- Beta-Alanine [periplasm] + H+ [periplasm] => Beta-Alanine [cytosol] + H+ [cytosol]. Beta-alanine transport in via proton symport (periplasm), encoded by WP_066267077.1 or WP_066270939.1.
- H+ [periplasm] + Benzaldehyde [periplasm] => H+ [cytosol] + Benzaldehyde [cytosol]. Benzaldehyde transport in via proton symport (periplasm), no gene assigned.
- H+ [periplasm] + Benzoate [periplasm] => H+ [cytosol] + Benzoate [cytosol]. Benzoate transport in via proton symport (periplasm), encoded by WP_066263734.1 or WP_066266365.1.
- Catechol [periplasm] <=> Catechol [cytosol]. Catechol transport via diffusion   periplasm, no gene assigned.
- Phosphoenolpyruvate [cytosol] + Cellobiose [extracellular space] => Pyruvate [cytosol] + 6pgg c [cytosol]. Cellobiose transport via PEPPyr PTS, encoded by (WP_066264086.1 and WP_066264951.1 and WP_066264953.1) or (WP_066264084.1 and WP_066264086.1 and WP_066264087.1 and WP_066264951.1 and WP_066264953.1).
- ATP [cytosol] + H2O [cytosol] + Cys-Gly [periplasm] => ADP [cytosol] + Cys-Gly [cytosol] + H+ [cytosol] + Phosphate [cytosol]. L-Cysteinylglycine (Cys-Gly) transport via ABC system (periplasm), encoded by (WP_066267684.1 and WP_066267687.1 and WP_066267688.1 and WP_066267689.1 and WP_083953318.1) or (WP_066267684.1 and WP_066267687.1 and WP_066267688.1 and WP_066270591.1 and WP_083953318.1) or (WP_066267684.1 and WP_066267687.1 and WP_066268670.1 and WP_066270591.1 and WP_083953318.1).
- CO2 [periplasm] <=> CO2 [cytosol]. CO2 transporter via diffusion (periplasm), spontaneous (no gene).
- D-Carnitine [periplasm] + H+ [periplasm] <=> D-Carnitine [cytosol] + H+ [cytosol]. D-carnitine outward transport (H+ antiport), encoded by WP_066263367.1.
- L-Carnitine [periplasm] + H+ [periplasm] <=> L-Carnitine [cytosol] + H+ [cytosol]. L-carnitine outward transport (H+ antiport), encoded by WP_066263367.1.
- ATP [cytosol] + L-Cysteine [cytosol] + H2O [cytosol] => ADP [cytosol] + H+ [cytosol] + Phosphate [cytosol] + L-Cysteine [periplasm]. L-cysteine export via ABC system (cytoplasm to periplasm) (EC 3.6.3.21), encoded by WP_066271424.1 and WP_066271427.1.
- L-Cysteine [cytosol] => L-Cysteine [periplasm]. L-cysteine export via facilitated transport, encoded by WP_066268818.1 or WP_066269568.1.
- D-Alanine [periplasm] + H+ [periplasm] => D-Alanine [cytosol] + H+ [cytosol]. D-alanine transport in via proton symport (periplasm), encoded by WP_066267077.1 or WP_066270939.1.
- H+ [periplasm] + D-Serine [periplasm] => H+ [cytosol] + D-Serine [cytosol]. D-serine transport in via proton symport (periplasm), encoded by WP_066267077.1 or WP_066270939.1.
- Ethanol [periplasm] <=> Ethanol [cytosol]. Ethanol reversible transport via diffusion (periplasm), spontaneous (no gene).
- ATP [cytosol] + CoA [cytosol] + H+ [periplasm] + 3-Methylbutanoic acid [periplasm] => AMP [cytosol] + H+ [cytosol] + Diphosphate [cytosol] + Isovaleryl-CoA [cytosol]. Fatty-acid--CoA ligase (isovalerate transport via vectoral Co-A coupling), no gene assigned.
- GTP [cytosol] + H2O [cytosol] + Fe2+ [periplasm] => Fe2+ [cytosol] + GDP [cytosol] + H+ [cytosol] + Phosphate [cytosol]. Iron (II) transport via ABC system (GTP) (periplasm), encoded by WP_066264714.1.
- GTP [cytosol] + H2O [cytosol] + Fe3+ [periplasm] => Fe3+ [cytosol] + GDP [cytosol] + H+ [cytosol] + Phosphate [cytosol]. Iron (III) transport via ABC system (GTP) (periplasm), encoded by WP_066264714.1.
- Phosphoenolpyruvate [cytosol] + D-Fructose [periplasm] => D-Fructose 6-phosphate [cytosol] + Pyruvate [cytosol]. Fructose transport via PEP:Pyr PTS (f6p generating) (periplasm), encoded by WP_066265233.1 and WP_066265234.1 and WP_066265237.1 and WP_066269673.1.
- Fumarate [periplasm] + 2 H+ [periplasm] => Fumarate [cytosol] + 2 H+ [cytosol]. Fumarate transport via proton symport (2 H) (periplasm), encoded by WP_066266365.1.
- ATP [cytosol] + H2O [cytosol] + Glycerophosphoglycerol [periplasm] => ADP [cytosol] + Glycerophosphoglycerol [cytosol] + H+ [cytosol] + Phosphate [cytosol]. Sn-glycerol-3-phosphoglycerol transport via ABC system (periplasm), no gene assigned.
- D-Galactose [periplasm] + H+ [periplasm] => D-Galactose [cytosol] + H+ [cytosol]. D-galactose transport in via proton symport (periplasm), encoded by WP_066266630.1.
- D-Galacturonate [periplasm] + H+ [periplasm] <=> D-Galacturonate [cytosol] + H+ [cytosol]. D-galacturonate transport via proton symport, reversible (periplasm), encoded by WP_066263367.1.
- D-Gluconate [periplasm] + H+ [periplasm] <=> D-Gluconate [cytosol] + H+ [cytosol]. D-gluconate transport via proton symport, reversible (periplasm), encoded by WP_066271296.1.
- Phosphoenolpyruvate [cytosol] + D-Glucose [periplasm] => D-Glucose 6-phosphate [cytosol] + Pyruvate [cytosol]. D-glucose transport via PEP:Pyr PTS (periplasm), encoded by WP_066265233.1 and WP_066265234.1 and WP_066265237.1 and WP_066269673.1.
- D-Glucose [periplasm] + H+ [periplasm] => D-Glucose [cytosol] + H+ [cytosol]. D-glucose transport in via proton symport (periplasm), encoded by WP_066266630.1.
- D-Glucuronate [periplasm] + H+ [periplasm] <=> D-Glucuronate [cytosol] + H+ [cytosol]. D-glucuronate transport via proton symport, reversible (periplasm), encoded by WP_066263367.1.
- 4-Aminobutanoate [cytosol] + L-Glutamate [periplasm] <=> L-Glutamate [cytosol] + 4-Aminobutanoate [periplasm]. 4-aminobutyrate/glutamate antiport (periplasm), encoded by WP_066266681.1.
- L-Glutamate [periplasm] + H+ [periplasm] <=> L-Glutamate [cytosol] + H+ [cytosol]. L-glutamate transport via proton symport, reversible (periplasm), encoded by WP_066265017.1.
- Glycerol [cytosol] <=> Glycerol [periplasm]. Glycerol transport via channel (periplasm), spontaneous (no gene).
- Glycine [periplasm] + H+ [periplasm] => Glycine [cytosol] + H+ [cytosol]. Glycine transport in via proton symport (periplasm), encoded by WP_066267077.1 or WP_066270939.1.
- Guanine [periplasm] + H+ [periplasm] => Guanine [cytosol] + H+ [cytosol]. Guanine transport in via proton symport (periplasm), encoded by WP_066263049.1.
- H2O [periplasm] <=> H2O [cytosol]. H2O transport via diffusion (periplasm), encoded by WP_066271403.1 (can also be spontaneous).
- Hydrogen sulfide [cytosol] => Hydrogen sulfide [periplasm]. H2s transport (periplasm), spontaneous (no gene).
- H+ [periplasm] + Hexanoate (n-C6:0) [periplasm] <=> H+ [cytosol] + Hexanoate (n-C6:0) [cytosol]. Hexanoate transport via proton symport, reversible (periplasm), no gene assigned.
- H+ [periplasm] + L-Histidine [periplasm] <=> H+ [cytosol] + L-Histidine [cytosol]. L-histidine reversible transport via proton symport (periplasm), encoded by WP_066266422.1 or WP_066266543.1.
- H+ [periplasm] + Hypoxanthine [periplasm] => H+ [cytosol] + Hypoxanthine [cytosol]. Hypoxanthine transport in via proton symport (periplasm), encoded by WP_066263049.1.
- Myo-Inositol [periplasm] + Sodium [periplasm] => Myo-Inositol [cytosol] + Sodium [cytosol]. Na+/myo-inositol symporter (periplasm), encoded by WP_066264287.1.
- L-alanine-L-glutamate [periplasm] + H+ [periplasm] => L-alanine-L-glutamate [cytosol] + H+ [cytosol]. L-alanyl-L-glutamate transport in via proton symport (periplasm), encoded by WP_066267670.1.
- Lactose [cytosol] + H+ [periplasm] => H+ [cytosol] + Lactose [periplasm]. Lactose transport via proton aniport (periplasm), encoded by WP_066263871.1.
- H+ [periplasm] + L-Lysine [periplasm] => H+ [cytosol] + L-Lysine [cytosol]. L-lysine transport in via proton symport (periplasm), encoded by WP_066270620.1.
- 2 H+ [periplasm] + L-Malate [periplasm] => 2 H+ [cytosol] + L-Malate [cytosol]. Malate transport via proton symport (2 H) (periplasm), encoded by WP_066266365.1.
- Methanol [periplasm] <=> Methanol [cytosol]. Methanol reversible transport via diffusion (periplasm), spontaneous (no gene).
- H+ [periplasm] + S-Methyl-L-methionine [periplasm] => H+ [cytosol] + S-Methyl-L-methionine [cytosol]. S-methylmethionine permease (periplasm), encoded by WP_066266422.1.
- H+ [periplasm] + Mn2+ [periplasm] => H+ [cytosol] + Mn2+ [cytosol]. Manganese (Mn+2) transport in via proton symport (periplasm), encoded by WP_066270989.1.
- 2 H+ [periplasm] + Oxaloacetate [periplasm] => 2 H+ [cytosol] + Oxaloacetate [cytosol]. Oxaloacetate transport via proton symport 2 H  periplasm, encoded by WP_066266365.1.
- 2 H+ [periplasm] + Orotate [periplasm] => 2 H+ [cytosol] + Orotate [cytosol]. Orotate transport via proton symport (2 H) (periplasm), encoded by WP_066266365.1.
- Formate [cytosol] + Oxalate [periplasm] <=> Oxalate [cytosol] + Formate [periplasm]. Oxalate:Formate antiporter (periplasm), no gene assigned.
- ATP [cytosol] + H2O [cytosol] + 1,2-didodecanoyl-sn-glycerol 3-phosphate [cytosol] => ADP [cytosol] + H+ [cytosol] + Phosphate [cytosol] + 1,2-didodecanoyl-sn-glycerol 3-phosphate [periplasm]. Phosphatidate transport via ABC system (n-C12:0, periplasm), encoded by WP_066266269.1 or WP_066266361.1 or WP_066266909.1.
- ATP [cytosol] + H2O [cytosol] + 1,2-ditetradecanoyl-sn-glycerol 3-phosphate [cytosol] => ADP [cytosol] + H+ [cytosol] + Phosphate [cytosol] + 1,2-ditetradecanoyl-sn-glycerol 3-phosphate [periplasm]. Phosphatidate transport via ABC system (n-C14:0, periplasm), encoded by WP_066266269.1 or WP_066266361.1 or WP_066266909.1.
- ATP [cytosol] + H2O [cytosol] + 1,2-dihexadecanoyl-sn-glycerol 3-phosphate [cytosol] => ADP [cytosol] + H+ [cytosol] + Phosphate [cytosol] + 1,2-dihexadecanoyl-sn-glycerol 3-phosphate [periplasm]. Phosphatidate transport via ABC system (n-C16:0, periplasm), encoded by WP_066266269.1 or WP_066266361.1 or WP_066266909.1.
- ATP [cytosol] + H2O [cytosol] + 1,2-dihexadec-9-enoyl-sn-glycerol 3-phosphate [cytosol] => ADP [cytosol] + H+ [cytosol] + Phosphate [cytosol] + 1,2-dihexadec-9-enoyl-sn-glycerol 3-phosphate [periplasm]. Phosphatidate transport via ABC system (n-C16:1, periplasm), encoded by WP_066266269.1 or WP_066266361.1 or WP_066266909.1.
- ATP [cytosol] + H2O [cytosol] + 1,2-dioctadecanoyl-sn-glycerol 3-phosphate [cytosol] => ADP [cytosol] + H+ [cytosol] + Phosphate [cytosol] + 1,2-dioctadecanoyl-sn-glycerol 3-phosphate [periplasm]. Phosphatidate transport via ABC system (n-C18:0, periplasm), encoded by WP_066266269.1 or WP_066266361.1 or WP_066266909.1.
- ATP [cytosol] + H2O [cytosol] + 1,2-dioctadec-11-enoyl-sn-glycerol 3-phosphate [cytosol] => ADP [cytosol] + H+ [cytosol] + Phosphate [cytosol] + 1,2-dioctadec-11-enoyl-sn-glycerol 3-phosphate [periplasm]. Phosphatidate transport via ABC system (n-C18:1, periplasm), encoded by WP_066266269.1 or WP_066266361.1 or WP_066266909.1.
- Sodium [periplasm] + Phenylacetic acid [periplasm] <=> Sodium [cytosol] + Phenylacetic acid [cytosol]. Phenylacetic acid transport via sodium symport MSF, no gene assigned.
- ATP [cytosol] + H2O [cytosol] + Phosphatidylethanolamine (didodecanoyl, n-C12:0) [cytosol] => ADP [cytosol] + H+ [cytosol] + Phosphate [cytosol] + Phosphatidylethanolamine (didodecanoyl, n-C12:0) [periplasm]. Phosphatidylethanolamine transport via ABC system (n-C12:0, periplasm), encoded by WP_066266269.1 or WP_066266361.1 or WP_066266909.1.
- ATP [cytosol] + H2O [cytosol] + Phosphatidylethanolamine (ditetradecanoyl, n-C14:0) [cytosol] => ADP [cytosol] + H+ [cytosol] + Phosphate [cytosol] + Phosphatidylethanolamine (ditetradecanoyl, n-C14:0) [periplasm]. Phosphatidylethanolamine transport via ABC system (n-C14:0, periplasm), encoded by WP_066266269.1 or WP_066266361.1 or WP_066266909.1.
- ATP [cytosol] + H2O [cytosol] + Phosphatidylethanolamine (ditetradec-7-enoyl, n-C14:1) [cytosol] => ADP [cytosol] + H+ [cytosol] + Phosphate [cytosol] + Phosphatidylethanolamine (ditetradec-7-enoyl, n-C14:1) [periplasm]. Phosphatidylethanolamine transport via ABC system (n-C14:1, periplasm), encoded by WP_066266269.1 or WP_066266361.1 or WP_066266909.1.
- ATP [cytosol] + H2O [cytosol] + Phosphatidylethanolamine (dihexadecanoyl, n-C16:0) [cytosol] => ADP [cytosol] + H+ [cytosol] + Phosphate [cytosol] + Phosphatidylethanolamine (dihexadecanoyl, n-C16:0) [periplasm]. Phosphatidylethanolamine transport via ABC system (n-C16:0, periplasm), encoded by WP_066266269.1 or WP_066266361.1 or WP_066266909.1.
- ATP [cytosol] + H2O [cytosol] + Phosphatidylethanolamine (dihexadec-9enoyl, n-C16:1) [cytosol] => ADP [cytosol] + H+ [cytosol] + Phosphate [cytosol] + Phosphatidylethanolamine (dihexadec-9enoyl, n-C16:1) [periplasm]. Phosphatidylethanolamine transport via ABC system (n-C16:1, periplasm), encoded by WP_066266269.1 or WP_066266361.1 or WP_066266909.1.
- ATP [cytosol] + H2O [cytosol] + Phosphatidylethanolamine (dioctadecanoyl, n-C18:0) [cytosol] => ADP [cytosol] + H+ [cytosol] + Phosphate [cytosol] + Phosphatidylethanolamine (dioctadecanoyl, n-C18:0) [periplasm]. Phosphatidylethanolamine transport via ABC system (n-C18:0, periplasm), encoded by WP_066266269.1 or WP_066266361.1 or WP_066266909.1.
- ATP [cytosol] + H2O [cytosol] + Phosphatidylethanolamine (dioctadec-11-enoyl, n-C18:1) [cytosol] => ADP [cytosol] + H+ [cytosol] + Phosphate [cytosol] + Phosphatidylethanolamine (dioctadec-11-enoyl, n-C18:1) [periplasm]. Phosphatidylethanolamine transport via ABC system (n-C18:1, periplasm), encoded by WP_066266269.1 or WP_066266361.1 or WP_066266909.1.
- ATP [cytosol] + H2O [cytosol] + Phosphatidylglycerol (didodecanoyl, n-C12:0) [cytosol] => ADP [cytosol] + H+ [cytosol] + Phosphate [cytosol] + Phosphatidylglycerol (didodecanoyl, n-C12:0) [periplasm]. Phosphatidylglycerol transport via ABC system (n-C12:0, periplasm), encoded by WP_066266269.1 or WP_066266361.1 or WP_066266909.1.
- ATP [cytosol] + H2O [cytosol] + Phosphatidylglycerol (ditetradecanoyl, n-C14:0) [cytosol] => ADP [cytosol] + H+ [cytosol] + Phosphate [cytosol] + Phosphatidylglycerol (ditetradecanoyl, n-C14:0) [periplasm]. Phosphatidylglycerol transport via ABC system (n-C14:0, periplasm), encoded by WP_066266269.1 or WP_066266361.1 or WP_066266909.1.
- ATP [cytosol] + H2O [cytosol] + Phosphatidylglycerol (ditetradec-7-enoyl, n-C14:1) [cytosol] => ADP [cytosol] + H+ [cytosol] + Phosphate [cytosol] + Phosphatidylglycerol (ditetradec-7-enoyl, n-C14:1) [periplasm]. Phosphatidylglycerol transport via ABC system (n-C14:1, periplasm), encoded by WP_066266269.1 or WP_066266361.1 or WP_066266909.1.
- ATP [cytosol] + H2O [cytosol] + Phosphatidylglycerol (dihexadecanoyl, n-C16:0) [cytosol] => ADP [cytosol] + H+ [cytosol] + Phosphate [cytosol] + Phosphatidylglycerol (dihexadecanoyl, n-C16:0) [periplasm]. Phosphatidylglycerol transport via ABC system (n-C16:0, periplasm), encoded by WP_066266269.1 or WP_066266361.1 or WP_066266909.1.
- ATP [cytosol] + H2O [cytosol] + Phosphatidylglycerol (dihexadec-9-enoyl, n-C16:1) [cytosol] => ADP [cytosol] + H+ [cytosol] + Phosphate [cytosol] + Phosphatidylglycerol (dihexadec-9-enoyl, n-C16:1) [periplasm]. Phosphatidylglycerol transport via ABC system (n-C16:1, periplasm), encoded by WP_066266269.1 or WP_066266361.1 or WP_066266909.1.
- ATP [cytosol] + H2O [cytosol] + Phosphatidylglycerol (dioctadecanoyl, n-C18:0) [cytosol] => ADP [cytosol] + H+ [cytosol] + Phosphate [cytosol] + Phosphatidylglycerol (dioctadecanoyl, n-C18:0) [periplasm]. Phosphatidylglycerol transport via ABC system (n-C18:0, periplasm), encoded by WP_066266269.1 or WP_066266361.1 or WP_066266909.1.
- ATP [cytosol] + H2O [cytosol] + Phosphatidylglycerol (dioctadec-11-enoyl, n-C18:1) [cytosol] => ADP [cytosol] + H+ [cytosol] + Phosphate [cytosol] + Phosphatidylglycerol (dioctadec-11-enoyl, n-C18:1) [periplasm]. Phosphatidylglycerol transport via ABC system (n-C18:1, periplasm), encoded by WP_066266269.1 or WP_066266361.1 or WP_066266909.1.
- ATP [cytosol] + H2O [cytosol] + Phosphatidylglycerophosphate (dioctadec-11-enoyl, n-C18:1) [cytosol] => ADP [cytosol] + H+ [cytosol] + Phosphate [cytosol] + Phosphatidylglycerophosphate (dioctadec-11-enoyl, n-C18:1) [periplasm]. Phosphatidylglycerophosphate transport via ABC system (n-C18:1, periplasm), encoded by WP_066266269.1 or WP_066266361.1 or WP_066266909.1.
- ATP [cytosol] + H2O [cytosol] + Protoheme [cytosol] => ADP [cytosol] + H+ [cytosol] + Phosphate [cytosol] + Protoheme [periplasm]. Protoheme transport via ABC system (periplasm) (EC 3.6.3.41), encoded by WP_066261897.1 and WP_066261899.1 and WP_066261917.1.
- H+ [periplasm] + L-Phenylalanine [periplasm] <=> H+ [cytosol] + L-Phenylalanine [cytosol]. L-phenylalanine reversible transport via proton symport (periplasm), encoded by WP_066266422.1 or WP_066266543.1.
- H+ [periplasm] + Propionate (n-C3:0) [periplasm] => H+ [cytosol] + Propionate (n-C3:0) [cytosol]. H+/Propionate symporter (periplasm), no gene assigned.
- H+ [periplasm] + Phenylpropanoate [periplasm] <=> H+ [cytosol] + Phenylpropanoate [cytosol]. 3-phenylpropionate transport via proton symport, reversible (periplasm), encoded by WP_066267664.1 or WP_083953229.1.
- ATP [cytosol] + H2O [cytosol] + L-Prolinylglycine [periplasm] => ADP [cytosol] + H+ [cytosol] + Phosphate [cytosol] + L-Prolinylglycine [cytosol]. L-Prolinylglycine (Pro-Gly) transport via ABC system (periplasm), encoded by (WP_066267684.1 and WP_066267687.1 and WP_066267688.1 and WP_066267689.1 and WP_083953318.1) or (WP_066267684.1 and WP_066267687.1 and WP_066267688.1 and WP_066270591.1 and WP_083953318.1) or (WP_066267684.1 and WP_066267687.1 and WP_066268670.1 and WP_066270591.1 and WP_083953318.1).
- H+ [periplasm] + L-Proline [periplasm] <=> H+ [cytosol] + L-Proline [cytosol]. L-proline reversible transport via proton symport (periplasm), encoded by WP_066263367.1 or WP_066266543.1.
- H+ [periplasm] + Putrescine [periplasm] => H+ [cytosol] + Putrescine [cytosol]. Putrescine transport in via proton symport, encoded by WP_066264240.1.
- ATP [cytosol] + H2O [cytosol] + D-Ribose [periplasm] => ADP [cytosol] + H+ [cytosol] + Phosphate [cytosol] + D-Ribose [cytosol]. D-ribose transport via ABC system (periplasm) (EC 3.6.3.17), encoded by WP_066264030.1 or (WP_066264028.1 and WP_066264030.1 and WP_066264031.1 and WP_066270285.1) or (WP_066264028.1 and WP_066264030.1 and WP_066264031.1 and WP_083953101.1).
- Phosphoenolpyruvate [cytosol] + Salicin [periplasm] => Pyruvate [cytosol] + Salicin 6-phosphate [cytosol]. Salicin transport via PEPPyr  periplasm, no gene assigned.
- 2 H+ [periplasm] + Succinate [periplasm] => 2 H+ [cytosol] + Succinate [cytosol]. Succinate transport via proton symport (2 H) (periplasm), encoded by WP_066266365.1.
- H+ [periplasm] + L-Tryptophan [periplasm] <=> H+ [cytosol] + L-Tryptophan [cytosol]. L-tryptophan reversible transport via proton symport (periplasm), encoded by WP_066266422.1 or WP_066266543.1.
- H+ [periplasm] + L-Tyrosine [periplasm] <=> H+ [cytosol] + L-Tyrosine [cytosol]. L-tyrosine reversible transport via proton symport (periplasm), encoded by WP_066266422.1 or WP_066266543.1.
- H+ [periplasm] + 4-Hydroxybenzoate [periplasm] <=> 4-Hydroxybenzoate [cytosol] + H+ [cytosol]. UHBZ1t LPAREN pp RPAREN, encoded by WP_066270628.1.
- H+ [periplasm] + Uracil [periplasm] => H+ [cytosol] + Uracil [cytosol]. Uracil transport in via proton symport (periplasm), encoded by WP_066267599.1.
- H+ [periplasm] + Uridine [periplasm] <=> H+ [cytosol] + Uridine [cytosol]. Uridine transport in via proton symport (periplasm), no gene assigned.
- L-Arabinose [periplasm] + H+ [periplasm] <=> L-Arabinose [cytosol] + H+ [cytosol]. L-arabinose transport via proton symport (periplasm), encoded by WP_066270312.1.
- L-Arabinose [cytosol] + H+ [periplasm] => H+ [cytosol] + L-Arabinose [periplasm]. L-arabinose transport via proton antiport (periplasm), encoded by WP_066263871.1.
- H+ [periplasm] + D Arabinose [periplasm] => H+ [cytosol] + D Arabinose [cytosol]. D-arabinose transport via proton symport (periplasm), encoded by WP_066270312.1.
- H+ [periplasm] + D Arabinose [cytosol] => H+ [cytosol] + D Arabinose [periplasm]. D-arabinose transport via proton antiport (periplasm), encoded by WP_066263871.1 or WP_066266614.1.
- ATP [cytosol] + Reduced glutathione [cytosol] + H2O [cytosol] => ADP [cytosol] + H+ [cytosol] + Phosphate [cytosol] + Reduced glutathione [periplasm]. Glutathione export via ABC system (cytoplasm to periplasm), encoded by WP_066267457.1 or (WP_066271424.1 and WP_066271427.1).
- ATP [cytosol] + H2O [cytosol] + Reduced glutathione [periplasm] => ADP [cytosol] + Reduced glutathione [cytosol] + H+ [cytosol] + Phosphate [cytosol]. Reduced glutathione via ABC system (periplasm), encoded by (WP_066265564.1 and WP_066267688.1 and WP_066267689.1 and WP_083953318.1) or (WP_066265593.1 and WP_066267688.1 and WP_066267689.1 and WP_083953318.1).
- H+ [periplasm] + Melibiose [periplasm] => H+ [cytosol] + Melibiose [cytosol]. Melibiose transport in via symport (periplasm), no gene assigned.
- Melibiose [cytosol] + H+ [periplasm] => H+ [cytosol] + Melibiose [periplasm]. Melibiose transport in via antiport (periplasm), encoded by WP_066263871.1.

Genes: WP_066266610.1, WP_066270628.1, WP_066264581.1, WP_066266365.1, WP_066267684.1, WP_066267687.1, WP_066267688.1, WP_066267689.1, WP_083953318.1, WP_066270591.1, WP_066268670.1, WP_066267077.1, WP_066270939.1, WP_066270312.1, WP_066263871.1, WP_066265017.1, WP_066263734.1, WP_066264086.1, WP_066264951.1, WP_066264953.1, WP_066264084.1, WP_066264087.1, WP_066263367.1, WP_066271424.1, WP_066271427.1, WP_066268818.1, WP_066269568.1, WP_066266614.1, WP_066264714.1, WP_066265233.1, WP_066265234.1, WP_066265237.1, WP_066269673.1, WP_066266630.1, WP_066271296.1, WP_066266681.1, WP_066267457.1, WP_066265564.1, WP_066265593.1, WP_066263049.1, WP_066271403.1, WP_066266422.1, WP_066266543.1, WP_066264287.1, WP_066267670.1, WP_066270620.1, WP_066270989.1, WP_066266269.1, WP_066266361.1, WP_066266909.1, WP_066261897.1, WP_066261899.1, WP_066261917.1, WP_066267664.1, WP_083953229.1, WP_066264240.1, WP_066264030.1, WP_066264028.1, WP_066264031.1, WP_066270285.1, WP_083953101.1, WP_066267599.1